Organism: Spirodela polyrhiza
Source: MapMan bin assignment (MapMan store resource 545)

Genes assigned to this bin (1):
- spipo1g0025800

MapMan bin: Redox homeostasis > thiol-based redox regulation > thioredoxin activities > plastidial thioredoxin (WCRKC)
Identifier: 10.4.3.9
Parent bin: Redox homeostasis > thiol-based redox regulation > thioredoxin activities
